melibiose degradation in Roseitalea porphyridii
Subsystem of Roseitalea-porphyridii (paromita98/RECONSTRUCTION-OF-GENOME-SCALE-METABOLIC-MODEL), a genome-scale metabolic model of Roseitalea porphyridii. It holds 30 reactions and 1 gene.

reaction | equation | compartment | EC | gene rule | PMID
rxn00819_c0: Galactosylglycerol galactohydrolase | H2O + Galactosylglycerol => Glycerol + Galactose | cytosol | 3.2.1.22 | NZ_CP036532_1_646970_648316 | -
rxn00890_c0: 3-O-alpha-D-Galactosyl-1D-myo-inositol galactohydrolase | H2O + Galactinol => Galactose + L-Inositol | cytosol | 3.2.1.22 | NZ_CP036532_1_646970_648316 | -
rxn00977_c0: Epimelibiose galactohydrolase | H2O + Epimelibiose => Galactose + D-Mannose | cytosol | 3.2.1.22 | NZ_CP036532_1_646970_648316 | -
rxn02093_c0: Melibiitol galactohydrolase | H2O + Melibiitol => Sorbitol + Galactose | cytosol | 3.2.1.22 | NZ_CP036532_1_646970_648316 | -
rxn02596_c0: a-galactosidase (stachyose) | H2O + Stachyose => Galactose + Melitose | cytosol | 3.2.1.22 | NZ_CP036532_1_646970_648316 | -
rxn00818_c0: Raffinose galactohydrolase | H2O + Melitose => Sucrose + Galactose | cytosol | 3.2.1.22 | NZ_CP036532_1_646970_648316 | -
rxn15140_c0: Raffinose galactohydrolase | H2O + Melitose => Sucrose + beta D-Galactose | cytosol | 3.2.1.22 | NZ_CP036532_1_646970_648316 | -
rxn15141_c0: Raffinose galactohydrolase | H2O + Melitose => Sucrose + alpha-D-Galactose | cytosol | 3.2.1.22 | NZ_CP036532_1_646970_648316 | -
rxn02822_c0: alpha-galactosidase, putative / melibiase, putative / alpha-D-galactoside galactohydrolase, putative | H2O + Digalactosylceramide <=> Galactose + Cerebroside | cytosol | 3.2.1.22 | NZ_CP036532_1_646970_648316 | -
rxn06701_c0: alpha-galactosidase, putative / melibiase, putative / alpha-D-galactoside galactohydrolase, putative | H2O + DGDG <=> Galactose + MGDG | cytosol | 3.2.1.22 | NZ_CP036532_1_646970_648316 | -
rxn03838_c0: rxn03838 | H2O + Manninotriose => Galactose + Melibiose | cytosol | 3.2.1.22 | NZ_CP036532_1_646970_648316 | -
rxn00817_c0: melibiose galactohydrolase | H2O + Melibiose => D-Glucose + Galactose | cytosol | 3.2.1.22 | NZ_CP036532_1_646970_648316 | -
rxn15138_c0: alpha-D-galactosidase | H2O + Melibiose => beta-D-Glucose + alpha-D-Galactose | cytosol | 3.2.1.22 | NZ_CP036532_1_646970_648316 | -
rxn15139_c0: melibiose galactohydrolase | H2O + Melibiose => ALPHA-D-GLUCOSE + alpha-D-Galactose | cytosol | 3.2.1.22 | NZ_CP036532_1_646970_648316 | -
rxn11587_c0: Digalactosylceramide galactohydrolase | H2O + Digalactosylceramide => Galactose + Cerebroside | cytosol | 3.2.1.22 | NZ_CP036532_1_646970_648316 | -
rxn11609_c0: Digalactosyl-diacylglycerol galactohydrolase | H2O + DGDG => Galactose + MGDG | cytosol | 3.2.1.22 | NZ_CP036532_1_646970_648316 | -
rxn15142_c0: Galactosylglycerol galactohydrolase | H2O + Galactosylglycerol => Glycerol + beta D-Galactose | cytosol | 3.2.1.22 | NZ_CP036532_1_646970_648316 | -
rxn15143_c0: Galactosylglycerol galactohydrolase | H2O + Galactosylglycerol => Glycerol + alpha-D-Galactose | cytosol | 3.2.1.22 | NZ_CP036532_1_646970_648316 | -
rxn15152_c0: 1-alpha-D-Galactosyl-myo-inositol galactohydrolase | H2O + Galactinol => L-Inositol + beta D-Galactose | cytosol | 3.2.1.22 | NZ_CP036532_1_646970_648316 | -
rxn15153_c0: 1-alpha-D-Galactosyl-myo-inositol galactohydrolase | H2O + Galactinol => L-Inositol + alpha-D-Galactose | cytosol | 3.2.1.22 | NZ_CP036532_1_646970_648316 | -
rxn15179_c0: Epimelibiose galactohydrolase | H2O + Epimelibiose => alpha-D-Galactose + ALPHA-D-MANNOSE | cytosol | 3.2.1.22 | NZ_CP036532_1_646970_648316 | -
rxn15379_c0: Melibiitol galactohydrolase | H2O + Melibiitol => Sorbitol + beta D-Galactose | cytosol | 3.2.1.22 | NZ_CP036532_1_646970_648316 | -
rxn15380_c0: Melibiitol galactohydrolase | H2O + Melibiitol => Sorbitol + alpha-D-Galactose | cytosol | 3.2.1.22 | NZ_CP036532_1_646970_648316 | -
rxn15417_c0: R03634 | H2O + Stachyose => Melitose + beta D-Galactose | cytosol | 3.2.1.22 | NZ_CP036532_1_646970_648316 | -
rxn15418_c0: R03634 | H2O + Stachyose => Melitose + alpha-D-Galactose | cytosol | 3.2.1.22 | NZ_CP036532_1_646970_648316 | -
rxn15444_c0: Digalactosylceramide galactohydrolase | H2O + Digalactosylceramide => beta D-Galactose + Cerebroside | cytosol | 3.2.1.22 | NZ_CP036532_1_646970_648316 | -
rxn15445_c0: Digalactosylceramide galactohydrolase | H2O + Digalactosylceramide => Cerebroside + alpha-D-Galactose | cytosol | 3.2.1.22 | NZ_CP036532_1_646970_648316 | -
rxn15468_c0: Digalactosyl-diacylglycerol galactohydrolase | H2O + 2,3-Di-O-acyl-1-O-(6-O-alpha-D-galactosyl-beta-D-galactosyl)-D- glycerol => beta D-Galactose + MGDG | cytosol | 3.2.1.22 | NZ_CP036532_1_646970_648316 | -
rxn15469_c0: Digalactosyl-diacylglycerol galactohydrolase | H2O + 2,3-Di-O-acyl-1-O-(6-O-alpha-D-galactosyl-beta-D-galactosyl)-D- glycerol => MGDG + alpha-D-Galactose | cytosol | 3.2.1.22 | NZ_CP036532_1_646970_648316 | -
rxn15541_c0: R05549 | H2O + Manninotriose => Melibiose + alpha-D-Galactose | cytosol | 3.2.1.22 | NZ_CP036532_1_646970_648316 | -